# Nicotinate and nicotinamide metabolism - Nitrosococcus oceani
KEGG pathway noc00760
Organism: Nitrosococcus oceani (Prokaryotes > Bacteria > other Gammaproteobacteria > Nitrosococcus)
Projected from a reference pathway through KEGG orthologs, so not all of it need apply to this organism.
Class: Metabolism > Metabolism of cofactors and vitamins

NAD biosynthesis, aspartate => quinolinate => NAD (module M00115, complete in this genome)
Step 1: L-Aspartate => Iminoaspartate. L-Aspartate + Oxygen <=> Iminoaspartate + Hydrogen peroxide (R00481, EC 1.4.3.16). Catalysed by L-aspartate oxidase: Noc_2467.
Step 2: Iminoaspartate => Quinolinate. Quinolinate + 2 H2O + Orthophosphate <=> Iminoaspartate + Glycerone phosphate (R04292, EC 2.5.1.72). Catalysed by quinolinate synthase: Noc_0303.
Step 3: Quinolinate => Nicotinate D-ribonucleotide. Nicotinate D-ribonucleotide + Diphosphate + CO2 <=> Quinolinate + 5-Phospho-alpha-D-ribose 1-diphosphate (R03348, EC 2.4.2.19). Catalysed by nicotinate-nucleotide pyrophosphorylase (carboxylating): Noc_0865.
Step 4: Nicotinate D-ribonucleotide <=> Deamino-NAD+. ATP + Nicotinate D-ribonucleotide <=> Diphosphate + Deamino-NAD+ (R03005, EC 2.7.7.18). Catalysed by nicotinate-nucleotide adenylyltransferase: Noc_2661.
Step 5: Deamino-NAD+ => NAD+. ATP + Deamino-NAD+ + L-Glutamine + H2O <=> AMP + Diphosphate + NAD+ + L-Glutamate (R00257, EC 6.3.5.1). Catalysed by NAD+ synthase (glutamine-hydrolysing): Noc_2095.

Further reactions
* Succinate semialdehyde => Succinate. Succinate semialdehyde + NAD+ + H2O <=> Succinate + NADH + H+ (R00713, EC 1.2.1.16). Catalysed by succinate-semialdehyde dehydrogenase / glutarate-semialdehyde dehydrogenase: Noc_0391.
* Succinate semialdehyde => Succinate. Succinate semialdehyde + NADP+ + H2O <=> Succinate + NADPH + H+ (R00714, EC 1.2.1.16, 1.2.1.79). Catalysed by succinate-semialdehyde dehydrogenase / glutarate-semialdehyde dehydrogenase: Noc_0391.
* Nicotinate D-ribonucleotide <=> Nicotinate. Nicotinate D-ribonucleotide + Diphosphate + ADP + Orthophosphate <=> Nicotinate + 5-Phospho-alpha-D-ribose 1-diphosphate + ATP + H2O + H+ (R01724, EC 6.3.4.21). Catalysed by nicotinate phosphoribosyltransferase: Noc_1009.
* Nicotinate D-ribonucleotide => Nicotinate D-ribonucleoside. Nicotinate D-ribonucleotide + H2O <=> Nicotinate D-ribonucleoside + Orthophosphate (R03346, EC 3.1.3.5). Catalysed by 5'-nucleotidase: Noc_1810; 5'/3'-nucleotidase: Noc_0789.
* Nicotinamide => Nicotinate. Nicotinamide + H2O <=> Nicotinate + Ammonia (R01268, EC 3.5.1.19). Catalysed by nicotinamidase/pyrazinamidase: Noc_0271.
* Nicotinamide D-ribonucleotide <=> NAD+. ATP + Nicotinamide D-ribonucleotide <=> Diphosphate + NAD+ (R00137, EC 2.7.7.18). Catalysed by nicotinate-nucleotide adenylyltransferase: Noc_2661.
* NAD+ => NADP+. ATP + NAD+ <=> ADP + NADP+ (R00104, EC 2.7.1.23). Catalysed by NAD+ kinase: Noc_1190.
* NAD+ <=> NADP+. NADPH + NAD+ + H+ <=> NADP+ + NADH + H+ (R13176, EC 7.1.1.1). Catalysed by proton-translocating NAD(P)+ transhydrogenase subunit alpha: Noc_0262; proton-translocating NAD(P)+ transhydrogenase subunit beta: Noc_0261.
* Nicotinamide D-ribonucleotide => Nicotinate D-ribonucleotide. Nicotinamide D-ribonucleotide + H2O <=> Nicotinate D-ribonucleotide + Ammonia (R02322, EC 3.5.1.42). Catalysed by nicotinamide-nucleotide amidase: Noc_0922.
* Nicotinamide D-ribonucleotide => Nicotinamide-beta-riboside. Nicotinamide D-ribonucleotide + H2O <=> Nicotinamide-beta-riboside + Orthophosphate (R02323, EC 3.1.3.5). Catalysed by 5'-nucleotidase: Noc_1810; 5'/3'-nucleotidase: Noc_0789.

Modules complete in this genome
* NAD biosynthesis, aspartate => quinolinate => NAD (M00115)
